Organism: Mus musculus (translated from human by orthology)
Evidence: text mining, prediction, high-throughput screens or automatic expansion of pathway diagrams; not curated as such by hand

Text-mined or predicted regulation:
- Transcription factors without a cited paper, each regulates transcription of [this gene product]: Cebpa, Ctcf, E2f4, Egr1, Esr1, Ets1, Fos, Gata2, Mitf, Spi1, Stat1, Tfap2c, Vdr [PAZAR, DoRothEA confidence D]; Srf [ENCODE-proximal]

Target: C2cd5
Identifier: A0A0N4SVN0